Cysteine Metabolism in Jatrophihabitans endophyticus DSM 45627
Subsystem of EMBL GEMs Jatrophihabitans endophyticus DSM 45627, a genome-scale metabolic model of Jatrophihabitans endophyticus DSM 45627. It holds 9 reactions and 13 genes.
The model file names no subsystems; reactions are grouped by the subsystem or pathway that their identifiers have in BiGG, VMH, KEGG or MetaCyc, so a group may be only a fragment of its pathway.

1. Alanyl aminopeptidase (cys-gly) (AMPTASECG), EC 3.4.13.18
   Cys-Gly + H2O -> L-Cysteine + Glycine  (cytosol)
   Genes: WP_073391347.1 or WP_073392148.1

2. Cysteine Desulfhydrase (CYSDS), EC 4.4.1.8
   L-Cysteine + H2O -> Hydrogen sulfide + Ammonium + Pyruvate  (cytosol)
   Genes: WP_073389193.1

3. Cysteine synthase (CYSS), EC 2.5.1.65
   O-Acetyl-L-serine + Hydrogen sulfide -> Acetate + L-Cysteine + H+  (cytosol)
   Genes: WP_073386791.1 or WP_073391322.1

4. Sulfate adenyltransferase (SADT2), EC 2.7.7.4
   ATP + GTP + H2O + Sulfate -> Adenosine 5'-phosphosulfate + GDP + Phosphate + Diphosphate  (cytosol)
   Genes: WP_073387676.1 or (WP_073390099.1 and WP_073390102.1)

5. Adenylyl-sulfate kinase (ADSK), EC 2.7.1.25
   Adenosine 5'-phosphosulfate + ATP -> ADP + H+ + 3'-Phosphoadenylyl sulfate  (cytosol)
   Genes: WP_073389139.1 or (WP_073390099.1 and WP_073390102.1)

6. Phosphoadenylyl-sulfate reductase (thioredoxin) (PAPSR), EC 1.8.4.8
   3'-Phosphoadenylyl sulfate + Reduced thioredoxin -> 2 H+ + Adenosine 3',5'-bisphosphate + Sulfite + Oxidized thioredoxin  (cytosol)
   Genes: WP_073388439.1 or WP_073390415.1

7. 3',5'-bisphosphate nucleotidase (BPNT), EC 3.1.3.7
   H2O + Adenosine 3',5'-bisphosphate -> AMP + Phosphate  (cytosol)
   Genes: WP_073390096.1

8. Serine O-acetyltransferase (SERAT), EC 2.3.1.30
   Acetyl-CoA + L-Serine <-> O-Acetyl-L-serine + Coenzyme A  (cytosol)

9. O-acetyl-L-serine sulfhydrylase (SLCYSS), EC 2.5.1.47
   O-Acetyl-L-serine + Thiosulfate -> Acetate + S-Sulfo-L-cysteine  (cytosol)
   Genes: WP_073388931.1